Pathway: Virion - Herpesvirus - Ceratitis capitata (Mediterranean fruit fly)
KEGG pathway ccat03266
Organism: Ceratitis capitata (Mediterranean fruit fly) (Eukaryotes > Animals > Insects > Diptera)
Derived from the reference map by orthology, which does not show that the pathway is active here.
Only part of this genome's gene assignments is listed here.
Class: Genetic Information Processing > Information processing in viruses

[Genes]
* Ide (101459832): insulin-degrading enzyme [K01408; EC 3.4.24.56]
